Glutamate and glutamine metabolism in Aspergillus oryzae
Subsystem of Aor_draft (panAsp-GEM), a genome-scale metabolic model of Aspergillus oryzae. It holds 35 reactions and 24 genes.

1. Succinate-semialdehyde dehydrogenase (r676), EC 1.2.1.16
   H2O + NAD(+) + succinate semialdehyde → NADH + succinate  (cytoplasm)
   Genes: AO090009000135;AO090020000216

2. Succinate-semialdehyde dehydrogenase (r677), EC 1.2.1.16
   H2O + NAD(+) + succinate semialdehyde → NADH + succinate  (cytoplasm)
   Genes: AO090023000754;AO090005001383

3. Succinate-semialdehyde dehydrogenase (r678), EC 1.2.1.16
   H2O + NAD(+) + succinate semialdehyde → NADH + succinate  (cytoplasm)
   Genes: AO090023000754;AO090005001383

4. Succinate-semialdehyde dehydrogenase (r679), EC 1.2.1.16
   H2O + NAD(+) + succinate semialdehyde → NADH + succinate  (cytoplasm)
   Genes: AO090009000135;AO090020000216

5. Glutaminyl-tRNA synthetase (r706), EC 6.1.1.18
   ATP + L-glutamine + transfer RNA → AMP + L-glutaminyl-tRNA(Gln) + diphosphate  (mitochondrion)
   Genes: AO090003000698

6. Glutamate decarboxylase (r672), EC 4.1.1.15
   L-glutamate → CO2 + gamma-aminobutyrate  (cytoplasm)
   Genes: AO090103000342;AO090005000539

7. Glutamate decarboxylase (r673), EC 4.1.1.15
   L-glutamate → CO2 + gamma-aminobutyrate  (cytoplasm)
   Genes: AO090103000342;AO090005000539

8. Glutamate decarboxylase (r674), EC 4.1.1.15
   L-glutamate → CO2 + gamma-aminobutyrate  (cytoplasm)
   Genes: AO090003000664;AO090003000666

9. Glutamate decarboxylase (r675), EC 4.1.1.15
   L-glutamate → CO2 + gamma-aminobutyrate  (cytoplasm)
   Genes: AO090005000704

10. Succinate-semialdehyde dehydrogenase (r680), EC 1.2.1.16
   succinate semialdehyde + NADP(+) → NADPH + succinate  (cytoplasm)
   Genes: AO090009000135;AO090020000216

11. Succinate-semialdehyde dehydrogenase (r681), EC 1.2.1.16
   succinate semialdehyde + NADP(+) → NADPH + succinate  (cytoplasm)
   Genes: AO090023000754;AO090005001383

12. Succinate-semialdehyde dehydrogenase (r682), EC 1.2.1.16
   succinate semialdehyde + NADP(+) → NADPH + succinate  (cytoplasm)
   Genes: AO090023000754;AO090005001383

13. Succinate-semialdehyde dehydrogenase (r683), EC 1.2.1.16
   succinate semialdehyde + NADP(+) → NADPH + succinate  (cytoplasm)
   Genes: AO090009000135;AO090020000216

14. NADPH-dependent glutamate synthase (r684), EC 1.4.1.13
   2-oxoglutarate + L-glutamine + NADPH → 2 L-glutamate + NADP(+)  (cytoplasm)
   Genes: AO090012000988

15. NAD-dependent glutamate dehydrogenase (r685), EC 1.4.1.2
   L-glutamate + NAD(+) ⇌ 2-oxoglutarate + NADH + NH3  (cytoplasm)
   Genes: AO090001000717

16. Glutamate dehydrogenase (r687), EC 1.4.1.4
   L-glutamate + H2O + NADP(+) ⇌ 2-oxoglutarate + NADPH + NH3  (cytoplasm)
   Genes: AO090023000923

17. Glutamate dehydrogenase (r688), EC 1.4.1.4
   L-glutamate + H2O + NADP(+) ⇌ 2-oxoglutarate + NADPH + NH3  (cytoplasm)
   Genes: AO090023000579

18. Glutamine synthetase (r693), EC 6.3.1.2
   ATP + L-glutamate + NH3 → ADP + L-glutamine + phosphate  (cytoplasm)
   Genes: AO090009000268;AO090009000269

19. Glutaminase (r697), EC 3.5.1.2
   L-glutamine → L-glutamate + NH3  (cytoplasm)
   Genes: AO090020000289

20. Glutamine synthetase (r694), EC 6.3.1.2
   ATP + L-glutamate + NH3 → ADP + L-glutamine + phosphate  (cytoplasm)
   Genes: AO090009000558;AO090026000090

21. Glutaminase (r698), EC 3.5.1.2
   L-glutamine → L-glutamate + NH3  (cytoplasm)
   Genes: AO090003000638

22. Glutamine synthetase (r695), EC 6.3.1.2
   ATP + L-glutamate + NH3 → ADP + L-glutamine + phosphate  (cytoplasm)
   Genes: AO090009000558;AO090026000090

23. Glutaminase (r699), EC 3.5.1.2
   L-glutamine → L-glutamate + NH3  (cytoplasm)
   Genes: AO090001000625;AO090001000626

24. Glutamine synthetase (r696), EC 6.3.1.2
   ATP + L-glutamate + NH3 → ADP + L-glutamine + phosphate  (cytoplasm)
   Genes: AO090011000308

25. Glutaminase (r700), EC 3.5.1.2
   L-glutamine → L-glutamate + NH3  (cytoplasm)
   Genes: AO090001000625;AO090001000626

26. Glutamyl-tRNA synthetase (r704), EC 6.1.1.17
   ATP + L-glutamate + transfer RNA → AMP + L-glutamyl-tRNA(Glu) + diphosphate  (cytoplasm)
   Genes: AO090102000566;AO090011000526

27. Glucosamine-fructose-6-phosphate aminotransferase (r701), EC 2.6.1.16
   beta-D-fructofuranose 6-phosphate + L-glutamine → D-glucosamine 6-phosphate + L-glutamate  (cytoplasm)
   Genes: AO090003001475;AO090003000003

28. Glucosamine-phosphate N-acetyltransferase (r689), EC 2.3.1.4
   acetyl-CoA + D-glucosamine 6-phosphate ⇌ CoA + N-acetyl-D-glucosamine 6-phosphate  (cytoplasm)
   Genes: AO090120000132

29. Glucosamine-phosphate N-acetyltransferase (r690), EC 2.3.1.4
   acetyl-CoA + D-glucosamine 6-phosphate ⇌ CoA + N-acetyl-D-glucosamine 6-phosphate  (cytoplasm)
   Genes: AO090023000785

30. N-acetylglucosamine-phosphate mutase (r691), EC 5.4.2.3
   N-acetyl-D-glucosamine 6-phosphate ⇌ N-acetyl-D-glucosamine 1-phosphate  (cytoplasm)
   Genes: AO090001000429

31. Glucosamine-fructose-6-phosphate aminotransferase (r702), EC 2.6.1.16
   beta-D-fructofuranose 6-phosphate + L-glutamine → D-glucosamine 6-phosphate + L-glutamate  (cytoplasm)
   Genes: AO090003001475;AO090003000003

32. Glutaminyl-tRNA synthetase (r705), EC 6.1.1.18
   ATP + L-glutamine + transfer RNA → AMP + L-glutaminyl-tRNA(Gln) + diphosphate  (cytoplasm)
   Genes: AO090701000597

33. NAD-dependent glutamate dehydrogenase (r686), EC 1.4.1.2
   L-glutamate + NAD(+) ⇌ 2-oxoglutarate + NADH + NH3  (mitochondrion)
   Genes: AO090001000717

34. 4-aminobutyrate aminotransferase (r692), EC 2.6.1.19
   2-oxoglutarate + gamma-aminobutyrate → L-glutamate + succinate semialdehyde  (mitochondrion)
   Genes: AO090701000206

35. Glutamyl-tRNA synthetase (r703), EC 6.1.1.17
   ATP + L-glutamate + transfer RNA → AMP + L-glutamyl-tRNA(Glu) + diphosphate  (mitochondrion)
   Genes: AO090102000234